Aminoacyl-tRNA biosynthesis in Caulobacter sp. (strain K31)
Subsystem of Path2Models BMID000000140986, a genome-scale metabolic model of Caulobacter sp. (strain K31). It holds 25 reactions and 51 genes.
The model assigns no subsystems; reactions are grouped by the KEGG pathway of their KEGG reaction, so a group may be only a fragment of its pathway. Arrows are two-way because the pipeline did not curate directions.

1. 10-Formyltetrahydrofolate:L-methionyl-tRNA N-formyltransferase, EC 2.1.2.9
   (6S)-5,6,7,8-tetrahydrofolate + N-formylmethionyl-tRNA(fMet) <=> 10-formyltetrahydrofolate(2-) + Met-tRNA(Met)  (intracellular)
   Genes: Caul_4568
   KEGG R03940

2. L-Methionine:tRNAMet ligase (AMP-forming), EC 6.1.1.10
   H(+) + diphosphate(3-) + AMP + Met-tRNA(Met) <=> ATP + L-methionine zwitterion + tRNA(Met)  (intracellular)
   Genes: Caul_1747 or MetaCyc_GH0Y_1760_MONOMER
   KEGG R03659

3. L-Cysteine:tRNA(Cys) ligase (AMP-forming), EC 6.1.1.16
   H(+) + ATP + L-cysteine zwitterion + tRNA(Cys) <=> diphosphate(3-) + AMP + L-cysteinyl-tRNA(Cys)  (intracellular)
   Genes: Caul_4529 or MetaCyc_GH0Y_4580_MONOMER
   KEGG R03650

4. L-glutamate:tRNA(Glu) ligase (AMP-forming), EC 6.1.1.17, 6.1.1.24
   ATP + L-glutamate + tRNA(Glu) <=> diphosphate(3-) + AMP + L-glutamyl-tRNA(Glu)  (intracellular)
   Genes: Caul_2786 or MetaCyc_GH0Y_2803_MONOMER
   KEGG R05578

5. Glu-tRNA(Gln):L-glutamine amido-ligase(ADP-forming), EC 6.3.5.7
   H2O + ATP + L-glutamine zwitterion + L-glutamyl-tRNA(Glu) <=> 2 H(+) + ADP + L-glutamate + Gln-tRNA(Gln) + phosphate  (intracellular)
   Genes: Caul_1519 or Caul_1520 or Caul_1523 or Caul_3713 or MetaCyc_GH0Y_1528_MONOMER or MetaCyc_GH0Y_1529_MONOMER or MetaCyc_GH0Y_1532_MONOMER
   KEGG R03905

6. L-Glutamine:tRNA(Gln) ligase (AMP-forming), EC 6.1.1.18
   H(+) + diphosphate(3-) + AMP + Gln-tRNA(Gln) <=> ATP + L-glutamine zwitterion + tRNA(Gln)  (intracellular)
   KEGG R03652

7. Asp-tRNA(Asn):L-glutamine amido-ligase (ADP-forming), EC 6.3.5.6
   H2O + ATP + L-glutamine zwitterion + L-aspartyl-tRNA(Asn) <=> 2 H(+) + ADP + L-glutamate + Asn-tRNA(Asn) + phosphate  (intracellular)
   Genes: Caul_1519 or Caul_1520 or Caul_1523 or Caul_3713
   KEGG R04212

8. L-Asparagine:tRNA(Asn) ligase (AMP-forming), EC 6.1.1.22
   H(+) + diphosphate(3-) + AMP + Asn-tRNA(Asn) <=> L-asparagine zwitterion + ATP + tRNA(Asn)  (intracellular)
   KEGG R03648

9. L-Glutamate:tRNA(Gln) ligase (AMP-forming), EC 6.1.1.24
   H(+) + ATP + tRNA(Gln) + L-glutamate <=> diphosphate(3-) + AMP + L-glutamyl-tRNA(Glu)  (intracellular)
   Genes: MetaCyc_GH0Y_2803_MONOMER
   KEGG R03651

10. L-Isoleucine:tRNA(Ile) ligase (AMP-forming), EC 6.1.1.5
   H(+) + diphosphate(3-) + AMP + L-isoleucyl-tRNA(Ile) <=> L-isoleucine zwitterion + ATP + tRNA(Ile)  (intracellular)
   Genes: Caul_4057 or MetaCyc_GH0Y_4106_MONOMER
   KEGG R03656

11. L-Histidine:tRNA(His) ligase (AMP-forming), EC 6.1.1.21
   H(+) + diphosphate(3-) + AMP + L-histidyl-tRNA(His) <=> L-histidine zwitterion + ATP + tRNA(His)  (intracellular)
   Genes: Caul_4681 or MetaCyc_GH0Y_4733_MONOMER
   KEGG R03655

12. L-Phenylalanine:tRNA(Ala) ligase (AMP-forming), EC 6.1.1.20
   H(+) + diphosphate(3-) + AMP + L-phenylalanyl-tRNA(Phe) <=> ATP + tRNA(Phe) + L-phenylalanine  (intracellular)
   Genes: Caul_1188 or Caul_1190 or MetaCyc_GH0Y_1195_MONOMER or MetaCyc_GH0Y_1193_MONOMER
   KEGG R03660

13. L-Arginine:tRNA(Arg) ligase (AMP-forming), EC 6.1.1.19
   2 H(+) + diphosphate(3-) + AMP + Arg-tRNA(Arg) <=> ATP + L-argininium(1+) + tRNA(Arg)  (intracellular)
   Genes: Caul_4389 or MetaCyc_GH0Y_4439_MONOMER
   KEGG R03646

14. glycine:tRNA(Gly) ligase (AMP-forming), EC 6.1.1.14
   H(+) + diphosphate(3-) + AMP + glycyl-tRNA(Gly) <=> glycine + ATP + tRNA(Gly)  (intracellular)
   Genes: Caul_2174 or Caul_2175 or MetaCyc_GH0Y_2189_MONOMER or MetaCyc_GH0Y_2190_MONOMER
   KEGG R03654

15. L-Aspartate:tRNA(Asp) ligase (AMP-forming), EC 6.1.1.12, 6.1.1.23
   ATP + L-aspartate(1-) + tRNA(Asp) <=> diphosphate(3-) + AMP + L-aspartyl-tRNA(Asn)  (intracellular)
   Genes: Caul_2557 or MetaCyc_GH0Y_2573_MONOMER
   KEGG R05577

16. L-Serine:tRNA(Ser) ligase (AMP-forming), EC 6.1.1.11
   H(+) + diphosphate(3-) + AMP + L-seryl-tRNA(Ser) <=> ATP + L-serine + tRNA(Ser)  (intracellular)
   Genes: Caul_3115 or MetaCyc_GH0Y_3143_MONOMER
   KEGG R03662

17. L-serine:tRNASec ligase (AMP-forming), EC 6.1.1.11
   H(+) + ATP + L-serine + tRNA(Sec) <=> diphosphate(3-) + AMP + L-seryl-tRNA(Sec)  (intracellular)
   Genes: Caul_3115 or MetaCyc_GH0Y_3143_MONOMER
   KEGG R08218

18. L-Valine:tRNAVal ligase (AMP-forming), EC 6.1.1.9
   H(+) + diphosphate(3-) + AMP + L-valyl-tRNA(Val) <=> L-valine zwitterion + ATP + tRNA(Val)  (intracellular)
   Genes: Caul_2150 or MetaCyc_GH0Y_2164_MONOMER
   KEGG R03665

19. L-Alanine:tRNA(Ala) ligase (AMP-forming), EC 6.1.1.7
   H(+) + diphosphate(3-) + AMP + Ala-tRNA(Ala) <=> ATP + L-alanine zwitterion + tRNA(Ala)  (intracellular)
   Genes: Caul_1394 or MetaCyc_GH0Y_1406_MONOMER or MetaCyc_GH0Y_1403_MONOMER
   KEGG R03038

20. L-Lysine:tRNALys ligase (AMP-forming), EC 6.1.1.6
   H(+) + ATP + L-lysinium(1+) + MNXM95609 <=> diphosphate(3-) + AMP + L-lysyl-tRNA(Lys)  (intracellular)
   Genes: Caul_0137 or Caul_0762 or MetaCyc_GH0Y_139_MONOMER or MetaCyc_GH0Y_763_MONOMER
   KEGG R03658

21. L-Leucine:tRNA(Leu) ligase (AMP-forming), EC 6.1.1.4
   H(+) + diphosphate(3-) + AMP + Leu-tRNA(Leu) <=> L-leucine zwitterion + ATP + tRNA(Leu)  (intracellular)
   Genes: Caul_5030 or MetaCyc_GH0Y_5084_MONOMER
   KEGG R03657

22. L-Threonine:tRNA(Thr) ligase (AMP-forming), EC 6.1.1.3
   H(+) + diphosphate(3-) + AMP + L-threonyl-tRNA(Thr) <=> L-threonine zwitterion + ATP + tRNA(Thr)  (intracellular)
   Genes: Caul_4525 or MetaCyc_GH0Y_4576_MONOMER
   KEGG R03663

23. L-Tryptophan -tRNA(Trp) ligase (AMP-forming), EC 6.1.1.2
   H(+) + diphosphate(3-) + AMP + L-tryptophyl-tRNA(Trp) <=> ATP + tRNA(Trp) + L-tryptophan zwitterion  (intracellular)
   Genes: Caul_0012 or MetaCyc_GH0Y_12_MONOMER
   KEGG R03664

24. L-Tyrosine:tRNA(Tyr) ligase (AMP-forming), EC 6.1.1.1
   H(+) + diphosphate(3-) + AMP + L-tyrosyl-tRNA(Tyr) <=> ATP + L-tyrosine zwitterion + tRNA(Tyr)  (intracellular)
   Genes: Caul_2581 or MetaCyc_GH0Y_2597_MONOMER
   KEGG R02918

25. L-proline:tRNA(Pro) ligase (AMP-forming), EC 6.1.1.15
   H(+) + diphosphate(3-) + AMP + L-prolyl-tRNA(Pro) <=> L-proline + ATP + tRNA(Pro)  (intracellular)
   Genes: Caul_2812 or MetaCyc_GH0Y_2829_MONOMER
   KEGG R03661

Genes: Caul_4568, Caul_2786, MetaCyc_GH0Y_2803_MONOMER, Caul_4057, MetaCyc_GH0Y_4106_MONOMER, Caul_4681, MetaCyc_GH0Y_4733_MONOMER, Caul_1188, Caul_1190, MetaCyc_GH0Y_1195_MONOMER, MetaCyc_GH0Y_1193_MONOMER, Caul_4389, MetaCyc_GH0Y_4439_MONOMER, Caul_4529, MetaCyc_GH0Y_4580_MONOMER, Caul_2174, Caul_2175, MetaCyc_GH0Y_2189_MONOMER, MetaCyc_GH0Y_2190_MONOMER, Caul_2557, MetaCyc_GH0Y_2573_MONOMER, Caul_3115, MetaCyc_GH0Y_3143_MONOMER, Caul_1747, MetaCyc_GH0Y_1760_MONOMER, Caul_2150, MetaCyc_GH0Y_2164_MONOMER, Caul_1394, MetaCyc_GH0Y_1406_MONOMER, MetaCyc_GH0Y_1403_MONOMER, Caul_0137, Caul_0762, MetaCyc_GH0Y_139_MONOMER, MetaCyc_GH0Y_763_MONOMER, Caul_5030, MetaCyc_GH0Y_5084_MONOMER, Caul_4525, MetaCyc_GH0Y_4576_MONOMER, Caul_0012, MetaCyc_GH0Y_12_MONOMER, Caul_2581, MetaCyc_GH0Y_2597_MONOMER, Caul_2812, MetaCyc_GH0Y_2829_MONOMER, Caul_1519, Caul_1520, Caul_1523, Caul_3713, MetaCyc_GH0Y_1528_MONOMER, MetaCyc_GH0Y_1529_MONOMER, MetaCyc_GH0Y_1532_MONOMER